7,8-dihydroneopterin triphosphate biosynthesis in Aspergillus transmontanensis

Class: Cofactor biosynthesis. Proteins placed by automatic annotation (unreviewed entries).

Other members. Genes: BDV41DRAFT_579440 (A0A5N6VPT1), BDV41DRAFT_563062 (A0A5N6W481)
